Organism: Anaerolinea thermophila UNI-1. Proteins placed by automatic annotation (unreviewed entries).

Sub-pathway: D-xylulose 5-phosphate from L-arabinose (bacterial route)
Step 2 of 3: ribulokinase (EC 2.7.1.16). Genes: araB (ANT_13670, E8N4N1)
  D-ribulose + ATP = D-ribulose 5-phosphate + ADP + H(+) [RHEA:17601]
  L-ribulose + ATP = L-ribulose 5-phosphate + ADP + H(+) [RHEA:22072]

Pathway: L-arabinose degradation via L-ribulose (carbohydrate degradation) in Anaerolinea thermophila UNI-1.
